A KEGG organism pathway
Organism: Apis laboriosa (Himalayan honeybee) (Eukaryotes > Animals > Insects > Hymenoptera)
Derived from the reference map by orthology, which does not show that the pathway is active here.

## Interactions and regulation (reference wiring, genes placed by orthology)
  122716953 [BMP4] activates tkv/sax.
  tkv/sax activates Mad by phosphorylation.
  tkv/sax binds wit and fra.
  Actbeta activates tkv/sax.
  122711280 [NBL1] inhibits gbb/122716953 [BMP4].
  gbb/122716953 [BMP4] activates wit.
  sog inhibits gbb/122716953 [BMP4].
  Mad activates Med.
  122716206 [BAMBI] inhibits tkv/sax.
  The complex of Med + Mad induces expression of emc.
  rl inhibits Mad and Smox.
  Smox activates Med.
  122716206 [BAMBI] inhibits babo.
  babo activates Smox by phosphorylation.
  Dad inhibits Smox and Mad.
  Dad binds Smurf.
  Smurf inhibits babo.
  Sara dissociates from Smox.
  The complex of Med + Smox activates the complex of Dp + 122712265 [E2F4_5] + 122714655 [RBL1].
  The complex of Dp + 122712265 [E2F4_5] + 122714655 [RBL1] represses expression of Myc.
  The complex of SkpA + Cul1 + Roc1a inhibits Smox.
  122711644 [SKI] binds the complex of Smr + HDAC1 + Sin3A.
  The complex of 122711644 [SKI] + Smr + HDAC1 + Sin3A inhibits Med.
  122715382 [TGIF1] inhibits Smox.
  122720186 [FST] inhibits Actbeta.
  Actbeta activates put.
  122716206 [BAMBI] inhibits sax.
  sax activates Smox by phosphorylation.
  mts/Pp2A-29B activates 122710808 [RPS6KB]/122712705 [RPS6KB] by dephosphorylation.

## Genes
  sog (122716869): dorsal-ventral patterning protein Sog isoform X1 [K04657]
  122711280: myb-like protein Q isoform X1 [K19558]
  122720186: follistatin-A isoform X1 [K04661]
  122716953: protein decapentaplegic-like [K04662]
  Actbeta (122711149): inhibin beta chain [K22687]
  gbb (122715818): protein 60A [K16621]
  122711620: thrombospondin type-1 domain-containing protein 4-like [K23377]
  122719481: thrombospondin type-1 domain-containing protein 4-like isoform X1 [K23377]
  122710490: fibrillin-1 [K06825]
  tkv (122711353): bone morphogenetic protein receptor type-1B isoform X1 [K13578; EC 2.7.11.30]
  sax (122715569): activin receptor type-1-like isoform X1 [K04675; EC 2.7.11.30]
  wit (122719479): bone morphogenetic protein receptor type-2 [K04671; EC 2.7.11.30]
  fra (122711352): neogenin isoform X1 [K06766]
  babo (122718888): TGF-beta receptor type-1 isoform X1 [K04674; EC 2.7.11.30]
  put (122710863): activin receptor type-2B isoform X1 [K13596; EC 2.7.11.30]
  122716206: BMP and activin membrane-bound inhibitor homolog [K10162]
  Mad (122719927): protein mothers against dpp [K04676]
  Smox (122719507): mothers against decapentaplegic homolog 3 [K23605]
  Med (122713068): mothers against decapentaplegic homolog 4 isoform X1 [K04501]
  Dad (122719858): mothers against decapentaplegic homolog 6 [K04677]
  Smurf (122715996): E3 ubiquitin-protein ligase SMURF2 [K04678; EC 2.3.2.26]
  Sara (122717963): zinc finger FYVE domain-containing protein 16 isoform X1 [K04679]
  Roc1a (122718323): RING-box protein 1A [K03868; EC 2.3.2.32]
  Cul1 (122711320): cullin-1 isoform X1 [K03347]
  SkpA (122717837): S-phase kinase-associated protein 1 [K03094]
  rl (122712727): mitogen-activated protein kinase 1 [K04371; EC 2.7.11.24]
  Rho1 (122720801): ras-like GTP-binding protein Rho1 isoform X1 [K04513]
  Pp2A-29B (122714835): serine/threonine-protein phosphatase 2A 65 kDa regulatory subunit A alpha isoform isoform X1 [K03456]
  mts (122718929): serine/threonine-protein phosphatase 2A catalytic subunit alpha isoform [K04382; EC 3.1.3.16]
  122710808: ribosomal protein S6 kinase beta-1-like [K04688; EC 2.7.11.1]
  122712705: ribosomal protein S6 kinase beta-1-like [K04688; EC 2.7.11.1]
  emc (122716518): DNA-binding protein inhibitor ID-2-A [K17696]
  122714655: retinoblastoma-like protein 1 isoform X1 [K04681]
  122712265: transcription factor E2F4-like [K04682]
  Dp (122715762): transcription factor Dp-1 [K04683]
  122717703: histone lysine acetyltransferase CREBBP isoform X1 [K04498; EC 2.3.1.48]
  122711644: ski oncogene [K26503]
  Sin3A (122716194): paired amphipathic helix protein Sin3a isoform X1 [K11644]
  HDAC1 (122713498): histone deacetylase HDAC1 [K06067; EC 3.5.1.98]
  Smr (122712941): uncharacterized protein LOC122712941 isoform X1 [K04650]
  122715382: iroquois-class homeodomain protein IRX-6-like isoform X1 [K19383]
  Myc (122719662): uncharacterized protein LOC122719662 isoform X1 [K04377]

The pathway described above: TGF-beta signaling pathway - Apis laboriosa (Himalayan honeybee)
KEGG pathway alab04350
Class: Environmental Information Processing > Signal transduction
